Protoheme biosynthesis in Jannaschia seohaensis

Class: Porphyrin-containing compound metabolism. Proteins placed by automatic annotation (unreviewed entries).

Sub-pathway: protoheme from protoporphyrin-IX
Step 1 of 1: protoporphyrin ferrochelatase (EC 4.98.1.1); coproporphyrin ferrochelatase (EC 4.99.1.9). Genes: hemH (BCF38_101546, A0A2Y9A2B4)
  heme b + 2 H(+) = protoporphyrin IX + Fe(2+) [RHEA:22584]
  Fe-coproporphyrin III + 2 H(+) = coproporphyrin III + Fe(2+) [RHEA:49572]
